# Base excision repair - Plasmodium relictum
KEGG pathway prel03410
Organism: Plasmodium relictum (Eukaryotes > Protists > Alveolates > Apicomplexans)
Derived from the reference map by orthology, which does not show that the pathway is active here.
Only part of this genome's gene assignments is listed here.
Class: Genetic Information Processing > Replication and repair

[Genes]
- PRELSG_1118000: DNA polymerase epsilon, catalytic subunit a, putative [K02324; EC 2.7.7.7]
- PRELSG_1450300: DNA polymerase epsilon subunit b, putative [K02325; EC 2.7.7.7]
- PRELSG_0600400: DNA polymerase delta catalytic subunit, putative [K02327; EC 2.7.7.7]
- PRELSG_0827600: DNA polymerase epsilon subunit b, putative [K02328]
- PRELSG_0926600: A/G-specific adenine glycosylase, putative [K03575; EC 3.2.2.31]
- PRELSG_1336100: uracil-DNA glycosylase, putative [K03648; EC 3.2.2.27]
- PRELSG_1213700: DNA-3-methyladenine glycosylase, putative [K03652; EC 3.2.2.21]
- FEN1 (PRELSG_0305700): flap endonuclease 1, putative [K04799; EC 3.1.-.-]
- PCNA (PRELSG_1108800): proliferating cell nuclear antigen, putative [K04802]
- PCNA2 (PRELSG_1442200): proliferating cell nuclear antigen 2, putative [K04802]
- PNKP (PRELSG_1107400): bifunctional polynucleotide phosphatase/kinase, putative [K08073; EC 3.1.3.32, 2.7.1.78]
- LigI (PRELSG_1401800): DNA ligase I, putative [K10747; EC 6.5.1.1, 6.5.1.6, 6.5.1.7]
- PRELSG_0400400: replication factor C subunit 1, putative [K10754]
- PRELSG_0402000: replication factor C subunit 2, putative [K10755]
- PRELSG_1456800: replication factor C subunit 4, putative [K10755]
- RFC5 (PRELSG_0908100): replication factor C subunit 5, putative [K10756]
- RFC3 (PRELSG_1217600): replication factor C3, putative [K10756]
- APN1 (PRELSG_1264300): apurinic/apyrimidinic endonuclease Apn1, putative [K10771; EC 3.1.11.2]
- PRELSG_1133300: endonuclease III homologue, putative [K10773; EC 3.2.2.-, 4.2.99.18]
